Protein biosynthesis > organelle machinery > mitochondrial ribosome > small ribosomal subunit proteome > component mtRPS14
Oryza brachyantha, MapMan bin assignment (PLAZA 5.0)

Identifier: 17.7.1.2.12
Parent bin: Protein biosynthesis > organelle machinery > mitochondrial ribosome > small ribosomal subunit proteome

Genes assigned to this bin (1):
- OB08G11580
